L-serine biosynthesis in Bifidobacterium scaligerum

Class: Amino-acid biosynthesis. Proteins placed by automatic annotation (unreviewed entries).

Sub-pathway: L-serine from 3-phospho-D-glycerate
Step 1 of 3: phosphoglycerate dehydrogenase (EC 1.1.1.95); 2-oxoglutarate reductase (EC 1.1.1.399). Genes: CUU80_00135 (A0A2M9HS29)
  (2R)-3-phosphoglycerate + NAD(+) = 3-phosphooxypyruvate + NADH + H(+) [RHEA:12641]
  (R)-2-hydroxyglutarate + NAD(+) = 2-oxoglutarate + NADH + H(+) [RHEA:49612]
Step 2 of 3: phosphoserine transaminase (EC 2.6.1.52). Genes: serC (CUU80_05120, A0A2M9HRH1)
  O-phospho-L-serine + 2-oxoglutarate = 3-phosphooxypyruvate + L-glutamate [RHEA:14329]
  4-(phosphooxy)-L-threonine + 2-oxoglutarate = (R)-3-hydroxy-2-oxo-4-phosphooxybutanoate + L-glutamate [RHEA:16573]
Step 3 of 3: phosphoserine phosphatase (EC 3.1.3.3). Genes: serB (CUU80_04330, A0A2M9HR36)
  O-phospho-L-serine + H2O = L-serine + phosphate [RHEA:21208]
  O-phospho-D-serine + H2O = D-serine + phosphate [RHEA:24873]
